Organism: Petunia axillaris
Source: MapMan bin assignment (PLAZA 5.0)

Genes assigned to this bin (1):
- Peaxi162Scf00427g00616

MapMan bin: RNA biosynthesis > organelle machinery > RNA polymerase activities > plastid-encoded RNA polymerase (PEP) complex > regulatory co-factor components > component TAC13
Identifier: 15.6.1.2.3.4
Parent bin: RNA biosynthesis > organelle machinery > RNA polymerase activities > plastid-encoded RNA polymerase (PEP) complex > regulatory co-factor components
